RNA processing > RNA modification > mRNA methylation > N6-methyladenosine demethylation > demethylase (ALKBH9)
Davidia involucrata, MapMan bin assignment (PLAZA 5.0)

Identifier: 16.5.8.3.1
Parent bin: RNA processing > RNA modification > mRNA methylation > N6-methyladenosine demethylation

Genes assigned to this bin (3):
- Dinv33626
- Dinv24284
- Dinv40081
